A KEGG organism pathway
Organism: Asticcacaulis excentricus (Prokaryotes > Bacteria > Alphaproteobacteria > Asticcacaulis)
Genes are placed on KEGG's reference pathway by orthology. The organism may not use every step.

[Reaction sequence 1]
Step 1: L-Aspartate => 4-Phospho-L-aspartate. ATP + L-Aspartate <=> ADP + 4-Phospho-L-aspartate (R00480, EC 2.7.2.4). Catalysed by aspartate kinase: Astex_3246.
Step 2: 4-Phospho-L-aspartate => L-Aspartate 4-semialdehyde. L-Aspartate 4-semialdehyde + Orthophosphate + NADP+ <=> 4-Phospho-L-aspartate + NADPH + H+ (R02291, EC 1.2.1.11). Catalysed by aspartate-semialdehyde dehydrogenase: Astex_0380, Astex_3013.
Step 3: L-Aspartate 4-semialdehyde <=> L-Homoserine. L-Homoserine + NAD+ <=> L-Aspartate 4-semialdehyde + NADH + H+ (R01773, EC 1.1.1.3). Catalysed by homoserine dehydrogenase: Astex_1172. Alternatively: L-Homoserine + NADP+ <=> L-Aspartate 4-semialdehyde + NADPH + H+ (R01775, EC 1.1.1.3). Catalysed by homoserine dehydrogenase: Astex_1172.
Step 4: L-Homoserine => O-Phospho-L-homoserine. ATP + L-Homoserine <=> ADP + O-Phospho-L-homoserine (R01771, EC 2.7.1.39). Catalysed by homoserine kinase type II: Astex_2339.
Step 5: O-Phospho-L-homoserine => L-Threonine. O-Phospho-L-homoserine + H2O <=> L-Threonine + Orthophosphate (R01466, EC 4.2.3.1). Catalysed by threonine synthase: Astex_2325.

[Reaction sequence 2]
Step 1: Glycine + Lipoylprotein <=> [Protein]-S8-aminomethyldihydrolipoyllysine + CO2 (R03425, EC 1.4.4.2). Catalysed by glycine cleavage system P protein (glycine dehydrogenase): Astex_1561.
Step 2: [Protein]-S8-aminomethyldihydrolipoyllysine + Tetrahydrofolate <=> Dihydrolipoylprotein + 5,10-Methylenetetrahydrofolate + Ammonia (R04125, EC 2.1.2.10). Catalysed by glycine cleavage system T protein (aminomethyltransferase): Astex_1563.
Step 3: Dihydrolipoylprotein => Lipoylprotein. Dihydrolipoylprotein + NAD+ <=> Lipoylprotein + NADH + H+ (R03815, EC 1.8.1.4). Catalysed by dihydrolipoyl dehydrogenase: Astex_0242, Astex_2918.
Step 4: From the substrate of step 2: Glycine + Tetrahydrofolate => Ammonia + 5,10-Methylenetetrahydrofolate. Glycine + Tetrahydrofolate + NAD+ <=> 5,10-Methylenetetrahydrofolate + Ammonia + CO2 + NADH + H+ (R01221, EC 1.4.1.27). Catalysed by glycine cleavage system P protein (glycine dehydrogenase): Astex_1561; dihydrolipoyl dehydrogenase: Astex_0242, Astex_2918; glycine cleavage system T protein (aminomethyltransferase): Astex_1563; glycine cleavage system H protein: Astex_1562.

[Reaction sequence 3 (genes listed for only part of it)]
Step 1: 3-Phospho-D-glycerate <=> 3-Phosphonooxypyruvate. 3-Phospho-D-glycerate + NAD+ <=> 3-Phosphonooxypyruvate + NADH + H+ (R01513, EC 1.1.1.95). Catalysed by D-3-phosphoglycerate dehydrogenase / 2-oxoglutarate reductase: Astex_2107.
Step 2: 3-Phosphonooxypyruvate <=> O-Phospho-L-serine. O-Phospho-L-serine + 2-Oxoglutarate <=> 3-Phosphonooxypyruvate + L-Glutamate (R04173, EC 2.6.1.52). Catalysed by phosphoserine aminotransferase: Astex_1773.
Step 3: O-Phospho-L-serine => L-Serine. Reaction R00582. No gene is listed for this step.

[Further reactions]
Glycine <=> L-Serine. 5,10-Methylenetetrahydrofolate + Glycine + H2O <=> Tetrahydrofolate + L-Serine (R00945, EC 2.1.2.1). Catalysed by glycine hydroxymethyltransferase: Astex_2943.
L-Serine => Pyruvate. L-Serine <=> Pyruvate + Ammonia (R00220, EC 4.3.1.17, 4.3.1.19). Catalysed by L-serine dehydratase: Astex_1979; threonine dehydratase: Astex_2295, Astex_2307.
L-Threonine <=> Glycine. L-Threonine <=> Glycine + Acetaldehyde (R00751, EC 4.1.2.48). Catalysed by threonine aldolase: Astex_0800, Astex_2796.
Glycine => 5-Aminolevulinate. Succinyl-CoA + Glycine <=> 5-Aminolevulinate + CoA + CO2 (R00830, EC 2.3.1.37). Catalysed by 5-aminolevulinate synthase: Astex_2947.
Glycine <=> L-Allothreonine. L-Allothreonine <=> Glycine + Acetaldehyde (R06171, EC 4.1.2.48). Catalysed by threonine aldolase: Astex_0800, Astex_2796.
L-Allothreonine => L-2-Amino-3-oxobutanoic acid. L-Allothreonine + NADP+ <=> L-2-Amino-3-oxobutanoic acid + NADPH + H+ (R10851, EC 1.1.1.381). Catalysed by 3-hydroxy acid dehydrogenase / malonic semialdehyde reductase: Astex_3684.
L-Threonine => 2-Oxobutanoate. L-Threonine <=> 2-Oxobutanoate + Ammonia (R00996, EC 4.3.1.19). Catalysed by threonine dehydratase: Astex_2295, Astex_2307.
L-Serine => L-Tryptophan. L-Serine + Indoleglycerol phosphate <=> L-Tryptophan + D-Glyceraldehyde 3-phosphate + H2O (R02722, EC 4.2.1.20). Catalysed by tryptophan synthase alpha chain: Astex_2359; tryptophan synthase beta chain: Astex_2360.
D-Glycerate <=> Hydroxypyruvate. D-Glycerate + NAD+ <=> Hydroxypyruvate + NADH + H+ (R01388, EC 1.1.1.81). Catalysed by glyoxylate/hydroxypyruvate reductase: Astex_2551.
D-Glycerate <=> Hydroxypyruvate. D-Glycerate + NADP+ <=> Hydroxypyruvate + NADPH + H+ (R01392, EC 1.1.1.79, 1.1.1.81). Catalysed by glyoxylate/hydroxypyruvate reductase: Astex_2551.
D-Glycerate => 3-Phospho-D-glycerate. ATP + D-Glycerate <=> ADP + 3-Phospho-D-glycerate (R01514, EC 2.7.1.31). Catalysed by D-glycerate 3-kinase: Astex_3564.
2-Phospho-D-glycerate <=> 3-Phospho-D-glycerate (R01518, EC 5.4.2.11). Catalysed by 2,3-bisphosphoglycerate-dependent phosphoglycerate mutase: Astex_0917.

[Compounds on the reference map, across all species]
CO2; Ammonia; Pyruvate; Glycine; Glyoxylate; L-Aspartate; L-Serine; L-Tryptophan; L-Cysteine; Tetrahydrofolate; 2-Oxobutanoate; Choline; 5,10-Methylenetetrahydrofolate; Hydroxypyruvate; L-Threonine; 3-Phospho-D-glycerate; Sarcosine; D-Glycerate; L-Homoserine; Creatine; 5-Aminolevulinate; L-Aspartate 4-semialdehyde; Methylglyoxal; Betaine aldehyde; Guanidinoacetate; 2-Phospho-D-glycerate; Betaine; D-Serine; 1,3-Diaminopropane; O-Phospho-L-serine; N,N-Dimethylglycine; O-Phospho-L-homoserine; [Protein]-S8-aminomethyldihydrolipoyllysine; Aminoacetone; Lipoylprotein; L-Cystathionine; Phosphatidylserine; Dihydrolipoylprotein; 4-Phospho-L-aspartate; (R)-1-Aminopropan-2-ol; 3-Phosphonooxypyruvate; L-2,4-Diaminobutanoate; L-2-Amino-3-oxobutanoic acid; L-Allothreonine; Ectoine; N(gamma)-Acetyldiaminobutyrate; 5-Hydroxyectoine; N(alpha)-Acetyl-L-2,4-diaminobutyrate; (2S,3S)-2-Acetamido-3-hydroxy-4-aminobutyrate; 4-Amino-L-allothreonine

Name of this pathway: Glycine, serine and threonine metabolism - Asticcacaulis excentricus
KEGG pathway aex00260
Class: Metabolism > Amino acid metabolism

Serine is derived from 3-phospho-D-glycerate, an intermediate of glycolysis, and glycine is derived from serine. Threonine is an essential amino acid, which animals cannot synthesize. In bacteria and plants, threonine is derived from aspartate.

[Modules complete in this genome]
Threonine biosynthesis, aspartate => homoserine => threonine (M00018)
Glycine cleavage system (M00621)

[Related pathways]
Glycolysis / Gluconeogenesis; Citrate cycle (TCA cycle); Purine metabolism; Alanine, aspartate and glutamate metabolism; Cysteine and methionine metabolism; Valine, leucine and isoleucine biosynthesis; Lysine biosynthesis; Arginine and proline metabolism; Cyanoamino acid metabolism; D-Amino acid metabolism; Glycerophospholipid metabolism; Sphingolipid metabolism; Pyruvate metabolism; Glyoxylate and dicarboxylate metabolism; Propanoate metabolism; Methane metabolism; Porphyrin metabolism; Sulfur metabolism
